Organism: Oryza sativa Japonica Group

Ligands in cell-cell communication lists:
- Os01g0278950: listed by PlantPhoneDB; from orthologs
- Q8LSS2: listed by PlantPhoneDB; from orthologs

Receptor: Os01g0639900